Organism: Musa acuminata
Source: MapMan bin assignment (PLAZA 5.0)

Transferase (6):
Ma01_g13530, Ma10_g27170, Ma09_g16010, Ma07_g08520, Ma03_g08400, Ma01_g17330

Laccase (10):
Ma06_g36040, Ma06_g35560, Ma08_g21600, Ma11_g22550, Ma09_g03340, Ma02_g18120, Ma09_g03710, Ma09_g28950, Ma09_g03370, Ma06_g06630

Peroxidase (4):
Ma01_g16980, Ma03_g21640, Ma04_g06420, Ma04_g13290

MapMan bin: Cell wall organisation > lignin > monolignol conjugation and polymerization
Identifier: 21.6.2
Parent bin: Cell wall organisation > lignin
Child terms with annotated genes: Cell wall organisation > lignin > monolignol conjugation and polymerization > p-coumaroyl-CoA:monolignol transferase (PMT) (6); Cell wall organisation > lignin > monolignol conjugation and polymerization > lignin laccase (10); Cell wall organisation > lignin > monolignol conjugation and polymerization > lignin peroxidase (4)
